Prephenate biosynthesis in Sodalis glossinidius str. 'morsitans'

Class: Metabolic intermediate biosynthesis. Proteins placed by automatic annotation (unreviewed entries).

Sub-pathway: prephenate from chorismate
Step 1 of 1: chorismate mutase (EC 5.4.99.5); prephenate dehydrogenase (EC 1.3.1.12). Genes: SG0579 (Q2NVH1)
  chorismate = prephenate [RHEA:13897]
  prephenate + NAD(+) = 3-(4-hydroxyphenyl)pyruvate + CO2 + NADH [RHEA:13869]
Step 1 of 1: chorismate mutase (EC 5.4.99.5); prephenate dehydratase (EC 4.2.1.51). Genes: SG0580 (Q2NVH0)
  chorismate = prephenate [RHEA:13897]
  prephenate + H(+) = 3-phenylpyruvate + CO2 + H2O [RHEA:21648]
